Molybdopterin biosynthesis in Demequina sediminis NBRC 112286

Genome GCF_030296675.1 (Actinomycetota); 8 of 12 orthologous groups present.

- ModA, ABC-type molybdate transport system, periplasmic component (COG0725): QUE44_RS02085 (WP_286215616.1, 276 aa)
- MoaA, GTP 3',8-cyclase MoaA (COG2896; EC 4.1.99.22): QUE44_RS02060 (WP_286215612.1, 375 aa)
  GTP + AH2 + S-adenosyl-L-methionine = (8S)-3',8-cyclo-7,8-dihydroguanosine 5'-triphosphate + 5'-deoxyadenosine + L-methionine + A + H(+)
- MoaE, Molybdopterin synthase catalytic subunit MoaE (COG0314; EC 2.8.1.12): QUE44_RS02065 (WP_286215613.1, 139 aa)
  2 [molybdopterin-synthase sulfur-carrier protein]-C-terminal-Gly-aminoethanethioate + cyclic pyranopterin phosphate + H2O = molybdopterin + 2 [molybdopterin-synthase sulfur-carrier protein]-C-terminal Gly-Gly + 2 H(+)
- MoaD, Molybdopterin synthase sulfur carrier subunit MoaD (COG1977; EC 2.8.1.12): QUE44_RS02045 (WP_286215609.1, 77 aa)
  2 [molybdopterin-synthase sulfur-carrier protein]-C-terminal-Gly-aminoethanethioate + cyclic pyranopterin phosphate + H2O = molybdopterin + 2 [molybdopterin-synthase sulfur-carrier protein]-C-terminal Gly-Gly + 2 H(+)
- MobA, Molybdopterin-guanine dinucleotide biosynthesis protein A (COG0746; EC 2.7.7.77): QUE44_RS02035 (WP_286215607.1, 188 aa)
  Mo-molybdopterin + GTP + H(+) = Mo-molybdopterin guanine dinucleotide + diphosphate
- ThiF, Molybdopterin biosynthesis adenylyltransferase (COG0476; EC 2.7.7.80): QUE44_RS02020 (WP_286215605.1, 235 aa)
  [molybdopterin-synthase sulfur-carrier protein]-C-terminal Gly-Gly + ATP + H(+) = [molybdopterin-synthase sulfur-carrier protein]-C-terminal Gly-Gly-AMP + diphosphate
- MoeA, Molybdopterin Mo-transferase (COG0303; EC 2.10.1.1): QUE44_RS02025 (WP_286215606.1, 398 aa), QUE44_RS08265 (WP_286214055.1, 406 aa)
  adenylyl-molybdopterin + molybdate = Mo-molybdopterin + AMP + H(+)
- MoaB, Molybdopterin adenylyltransferase MoaB/MogA (COG0521; EC 2.7.7.75): QUE44_RS02070 (WP_286215614.1, 165 aa)
  molybdopterin + ATP + H(+) = adenylyl-molybdopterin + diphosphate
Not found in this genome: ModB (COG4149), ModC (COG4148), MoaC (COG0315), MobB (COG1763)
